A KEGG organism pathway
Organism: Oryzomicrobium terrae (Prokaryotes > Bacteria > Betaproteobacteria > Oryzomicrobium)
Derived from the reference map by orthology, which does not show that the pathway is active here.
Only part of this genome's gene assignments is listed here.

Reaction sequence 1:
(1) Oxaloacetate => Phosphoenolpyruvate. GTP + Oxaloacetate <=> GDP + Phosphoenolpyruvate + CO2 (R00431, EC 4.1.1.32). Catalysed by phosphoenolpyruvate carboxykinase (GTP): pckA (OTERR_23230). Alternatively: ITP + Oxaloacetate <=> IDP + Phosphoenolpyruvate + CO2 (R00726, EC 4.1.1.32). Catalysed by phosphoenolpyruvate carboxykinase (GTP): pckA.
(2) Phosphoenolpyruvate <=> 2-Phospho-D-glycerate. 2-Phospho-D-glycerate <=> Phosphoenolpyruvate + H2O (R00658, EC 4.2.1.11). Catalysed by enolase 1/2/3: eno (OTERR_13390).
(3) 2-Phospho-D-glycerate <=> 3-Phospho-D-glycerate (R01518, EC 5.4.2.11). Catalysed by 2,3-bisphosphoglycerate-dependent phosphoglycerate mutase: gpmA (OTERR_04950); 2,3-bisphosphoglycerate-dependent phosphoglycerate mutase: gpmB (OTERR_04870).
(4) 3-Phospho-D-glycerate <=> 3-Phospho-D-glyceroyl phosphate. ATP + 3-Phospho-D-glycerate <=> ADP + 3-Phospho-D-glyceroyl phosphate (R01512, EC 2.7.2.3). Catalysed by phosphoglycerate kinase: pgk (OTERR_25910).
(5) 3-Phospho-D-glyceroyl phosphate <=> D-Glyceraldehyde 3-phosphate. D-Glyceraldehyde 3-phosphate + Orthophosphate + NAD+ <=> 3-Phospho-D-glyceroyl phosphate + NADH + H+ (R01061, EC 1.2.1.12). Catalysed by glyceraldehyde 3-phosphate dehydrogenase (phosphorylating): gapA (OTERR_25870).
(6) D-Glyceraldehyde 3-phosphate <=> Glycerone phosphate (R01015, EC 5.3.1.1). Catalysed by triosephosphate isomerase (TIM): tpiA (OTERR_10970).
(7) Glycerone phosphate + D-Glyceraldehyde 3-phosphate <=> D-Fructose 1,6-bisphosphate. D-Fructose 1,6-bisphosphate <=> Glycerone phosphate + D-Glyceraldehyde 3-phosphate (R01068, EC 4.1.2.13). Catalysed by fructose-bisphosphate aldolase, class II: fbaA (OTERR_26020).
(8) D-Fructose 1,6-bisphosphate => D-Fructose 6-phosphate. D-Fructose 1,6-bisphosphate + H2O <=> D-Fructose 6-phosphate + Orthophosphate (R00762, EC 3.1.3.11). Catalysed by fructose-1,6-bisphosphatase I: fbp (OTERR_25840).

Reaction sequence 2:
(1) Pyruvate + Thiamin diphosphate => 2-(alpha-Hydroxyethyl)thiamine diphosphate. Pyruvate + Thiamin diphosphate <=> 2-(alpha-Hydroxyethyl)thiamine diphosphate + CO2 (R00014, EC 1.2.4.1). Catalysed by pyruvate dehydrogenase E1 component: aceE (OTERR_25660).
(2) 2-(alpha-Hydroxyethyl)thiamine diphosphate + Enzyme N6-(lipoyl)lysine <=> [Dihydrolipoyllysine-residue acetyltransferase] S-acetyldihydrolipoyllysine + Thiamin diphosphate (R03270, EC 1.2.4.1). Catalysed by pyruvate dehydrogenase E1 component: aceE.
(3) [Dihydrolipoyllysine-residue acetyltransferase] S-acetyldihydrolipoyllysine <=> Acetyl-CoA + Enzyme N6-(dihydrolipoyl)lysine. Acetyl-CoA + Enzyme N6-(dihydrolipoyl)lysine <=> CoA + [Dihydrolipoyllysine-residue acetyltransferase] S-acetyldihydrolipoyllysine (R02569, EC 2.3.1.12). Catalysed by pyruvate dehydrogenase E2 component (dihydrolipoyllysine-residue acetyltransferase): aceF (OTERR_25670).
* Alternative to steps 1-3: Pyruvate => Acetyl-CoA. Pyruvate + CoA + NAD+ <=> Acetyl-CoA + CO2 + NADH + H+ (R00209, EC 1.2.1.104). Catalysed by pyruvate dehydrogenase E1 component: aceE; dihydrolipoyl dehydrogenase: lpd (OTERR_14520), lpd (OTERR_25680); pyruvate dehydrogenase E2 component (dihydrolipoyllysine-residue acetyltransferase): aceF.
(4) Enzyme N6-(dihydrolipoyl)lysine <=> Enzyme N6-(lipoyl)lysine. Enzyme N6-(dihydrolipoyl)lysine + NAD+ <=> Enzyme N6-(lipoyl)lysine + NADH + H+ (R07618, EC 1.8.1.4). Catalysed by dihydrolipoyl dehydrogenase: lpd.

Reaction sequence 3 (genes listed for only part of it):
(1) alpha-D-Glucose => alpha-D-Glucose 6-phosphate. Reaction R01786 or R02189 or R09085.
(2) alpha-D-Glucose 6-phosphate <=> D-Fructose 6-phosphate (R13199, EC 5.3.1.9). Catalysed by glucose-6-phosphate isomerase: pgi (OTERR_26980).
(3) D-Fructose 6-phosphate => D-Fructose 1,6-bisphosphate. ATP + D-Fructose 6-phosphate <=> ADP + D-Fructose 1,6-bisphosphate (R00756, EC 2.7.1.11). Catalysed by ATP-dependent phosphofructokinase / diphosphate-dependent phosphofructokinase: pfkA (OTERR_21400).
(4) D-Fructose 1,6-bisphosphate <=> Glycerone phosphate + D-Glyceraldehyde 3-phosphate. Reaction R01068 (fbaA), as in step 7 of reaction sequence 1.
(5) Glycerone phosphate <=> D-Glyceraldehyde 3-phosphate. Reaction R01015 (tpiA), as in step 6 of reaction sequence 1.
(6) D-Glyceraldehyde 3-phosphate <=> 3-Phospho-D-glyceroyl phosphate. Reaction R01061 (gapA), as in step 5 of reaction sequence 1.
(7) 3-Phospho-D-glyceroyl phosphate <=> 3-Phospho-D-glycerate. Reaction R01512 (pgk), as in step 4 of reaction sequence 1.
(8) 3-Phospho-D-glycerate <=> 2-Phospho-D-glycerate. Reaction R01518 (gpmA, gpmB), as in step 3 of reaction sequence 1.
(9) 2-Phospho-D-glycerate <=> Phosphoenolpyruvate. Reaction R00658 (eno), as in step 2 of reaction sequence 1.
(10) Phosphoenolpyruvate => Pyruvate. ATP + Pyruvate <=> ADP + Phosphoenolpyruvate (R00200, EC 2.7.1.40). Catalysed by pyruvate kinase: pykA (OTERR_25990).

Further reactions:
* alpha-D-Glucose 6-phosphate <=> beta-D-Glucose 6-phosphate (R02739, EC 5.1.3.15, 5.3.1.9). Catalysed by glucose-6-phosphate 1-epimerase: OTERR_27890; glucose-6-phosphate isomerase: pgi.
* alpha-D-Glucose 6-phosphate <=> beta-D-Fructose 6-phosphate (R02740, EC 5.3.1.9). Catalysed by glucose-6-phosphate isomerase: pgi.
* D-Fructose 6-phosphate <=> D-Fructose 1,6-bisphosphate. Diphosphate + D-Fructose 6-phosphate <=> Orthophosphate + D-Fructose 1,6-bisphosphate (R00764, EC 2.7.1.90). Catalysed by ATP-dependent phosphofructokinase / diphosphate-dependent phosphofructokinase: pfkA.
* Pyruvate <=> Phosphoenolpyruvate. ATP + Pyruvate + H2O <=> AMP + Phosphoenolpyruvate + Orthophosphate (R00199, EC 2.7.9.2). Catalysed by pyruvate, water dikinase: pps (OTERR_15650).
* Acetate => Acetyl-CoA. ATP + Acetate + CoA <=> AMP + Diphosphate + Acetyl-CoA (R00235, EC 6.2.1.1). Catalysed by acetyl-CoA synthetase: ascB (OTERR_16280), acsB (OTERR_19260).
* Acetaldehyde <=> Acetate. Acetaldehyde + NAD+ + H2O <=> Acetate + NADH + H+ (R00710, EC 1.2.1.3). Catalysed by aldehyde dehydrogenase (NAD+): OTERR_00490, betB (OTERR_07080).
* D-Glucose 1-phosphate <=> alpha-D-Glucose 6-phosphate (R00959, EC 5.4.2.2). Catalysed by phosphomannomutase / phosphoglucomutase: pmm-pgm (OTERR_22660).

Name of this pathway: Glycolysis / Gluconeogenesis - Oryzomicrobium terrae
KEGG pathway otr00010
Class: Metabolism > Carbohydrate metabolism

Glycolysis is the process of converting glucose into pyruvate and generating small amounts of ATP (energy) and NADH (reducing power). It is a central pathway that produces important precursor metabolites: six-carbon compounds of glucose-6P and fructose-6P and three-carbon compounds of glycerone-P, glyceraldehyde-3P, glycerate-3P, phosphoenolpyruvate, and pyruvate. Acetyl-CoA, another important precursor metabolite, is produced by oxidative decarboxylation of pyruvate. When the enzyme genes of this pathway are examined in completely sequenced genomes, the reaction steps of three-carbon compounds from glycerone-P to pyruvate form a conserved core module, which is found in almost all organisms and which sometimes contains operon structures in bacterial genomes. Gluconeogenesis is a synthesis pathway of glucose from noncarbohydrate precursors. It is essentially a reversal of glycolysis with minor variations of alternative paths.

Modules complete in this genome:
* Glycolysis, core module involving three-carbon compounds (M00002)
* Gluconeogenesis, oxaloacetate => fructose-6P (M00003)
* Pyruvate oxidation, pyruvate => acetyl-CoA (M00307)
